Glycine and Serine Metabolism in Lactobacillus rossiae DSM 15814
Subsystem of EMBL GEMs Lactobacillus rossiae DSM 15814, a genome-scale metabolic model of Lactobacillus rossiae DSM 15814. It holds 5 reactions and 6 genes.
The model file names no subsystems; reactions are grouped by the subsystem or pathway that their identifiers have in BiGG, VMH, KEGG or MetaCyc, so a group may be only a fragment of its pathway.

1. D-serine dehydrogenase (DSERDHr)
   NADP+ + D-Serine ⇌ 2-Aminomalonate semialdehyde + H+ + NADPH  (cytosol)
   Genes: WP_017260568.1 or WP_017261449.1

2. L-serine dehydrogenase (LSERDHr), EC 1.1.1.276
   NADP+ + L-Serine ⇌ 2-Aminomalonate semialdehyde + H+ + NADPH  (cytosol)
   Genes: WP_017260441.1 or WP_017260568.1 or WP_017261449.1

3. Glycine hydroxymethyltransferase, reversible (GHMT2r), EC 2.1.2.1
   L-Serine + 5,6,7,8-Tetrahydrofolate ⇌ Glycine + H2O + 5,10-Methylenetetrahydrofolate  (cytosol)
   Genes: WP_017261028.1

4. Glycerate kinase (GLYCK2), EC 2.7.1.31
   ATP + (R)-Glycerate → D-Glycerate 2-phosphate + ADP + H+  (cytosol)
   Genes: WP_017260727.1

5. L-threonine dehydrogenase (THRD), EC 1.1.1.103
   NAD+ + L-Threonine → L-2-Amino-3-oxobutanoate + H+ + NADH  (cytosol)
   Genes: WP_017261009.1

Genes: WP_017260568.1, WP_017261449.1, WP_017261028.1, WP_017260727.1, WP_017260441.1, WP_017261009.1